Malonyl-CoA biosynthesis in Syntrophothermus lipocalidus DSM 12680

Class: Lipid metabolism. Proteins placed by automatic annotation (unreviewed entries).

Sub-pathway: malonyl-CoA from acetyl-CoA
Step 1 of 1: biotin carboxylase (EC 6.3.4.14). Genes: Slip_0423 (D7CKH2)
  N(6)-biotinyl-L-lysyl-[protein] + hydrogencarbonate + ATP = N(6)-carboxybiotinyl-L-lysyl-[protein] + ADP + phosphate + H(+) [RHEA:13501]
Step 1 of 1: acetyl-CoA carboxytransferase (EC 2.1.3.15). Genes: accA (Slip_1442, D7CNC0), accD (Slip_1443, D7CNC1)
  N(6)-carboxybiotinyl-L-lysyl-[protein] + acetyl-CoA = N(6)-biotinyl-L-lysyl-[protein] + malonyl-CoA [RHEA:54728]
